Tetrahydrofolate biosynthesis in Flavobacterium cerinum

Class: Cofactor biosynthesis. Proteins placed by automatic annotation (unreviewed entries).

Sub-pathway: 2-amino-4-hydroxy-6-hydroxymethyl-7,8-dihydropteridine diphosphate from 7,8-dihydroneopterin triphosphate
Step 3 of 4: dihydroneopterin aldolase (EC 4.1.2.25). Genes: folB (EPI11_11080, A0A3S3QS21)
  7,8-dihydroneopterin = 6-hydroxymethyl-7,8-dihydropterin + glycolaldehyde [RHEA:10540]

Sub-pathway: 7,8-dihydrofolate from 2-amino-4-hydroxy-6-hydroxymethyl-7,8-dihydropteridine diphosphate and 4-aminobenzoate
Step 1 of 2: dihydropteroate synthase (EC 2.5.1.15). Genes: folP (EPI11_13320, A0A444H6N5)
  (7,8-dihydropterin-6-yl)methyl diphosphate + 4-aminobenzoate = 7,8-dihydropteroate + diphosphate [RHEA:19949]

Sub-pathway: 5,6,7,8-tetrahydrofolate from 7,8-dihydrofolate
Step 1 of 1: dihydrofolate reductase (EC 1.5.1.3). Genes: EPI11_01765 (A0A444HFK3)
  (6S)-5,6,7,8-tetrahydrofolate + NADP(+) = 7,8-dihydrofolate + NADPH + H(+) [RHEA:15009]

Not placed at a step:
Other members. Genes: folK (EPI11_15755, A0A444GMX8)
